Organism: Mus musculus (translated from human by orthology)

Regulation collected from pathway and interaction resources:
1. Plk1 (Serine/threonine-protein kinase PLK1) acts on [this gene product] [HPRD, PhosphoPoint; PMID 11205743]
2. Signalling regulators without a cited paper, each activates [this gene product]: Il2 [Wang]
3. Signalling regulators without a cited paper, each inhibits [this gene product]: Phgdh, Snca [Wang]
4. Ar (Androgen receptor) regulates transcription of [this gene product] [HTRIdb; PMID 20610535]
5. Binding partners, no direction known: Ccr5 [HPRD, Lit-BM-17; PMID 11877445]; Pomp [HINT, Wang; PMID 33961781, 35271311, 38600324]; Psma1 [HINT, Macrophage, SPIKE, Wang; PMID 15225636, 25599644, 26133119, 27342858, 27428775, 27493187, 27791164, 28292943, 28541292, 29167449, 29568061, 29636472, 30479383, 31283222, 31292253, 31473102, 32134919, 32783951, 33961781, 34045234, 34228444, 34548400, 34702852, 34711951, 35264557, 35271311, 35477760, 35858375, 38097652, 38600324, 9419215, 16713569]; Psma2 [HINT, Macrophage, SPIKE, Wang; PMID 12376572, 15887188, 27342858, 27428775, 27493187, 27791164, 28292943, 29636472, 31292253, 33961781, 34711951, 35271311, 35477760, 38097652, 9419215, 17145710]; Psma3 [HINT, Macrophage, SPIKE, Wang; PMID 27342858, 33961781, 35271311, 35477760, 9419215, 16713569]; Psma4 [HINT, HPRD, IntAct, Macrophage, SPIKE, Wang; PMID 15225636, 25599644, 26133119, 27342858, 27428775, 27493187, 27791164, 28292943, 28541292, 29167449, 29636472, 30479383, 31283222, 31292253, 31473102, 32134919, 32783951, 33961781, 34045234, 34228444, 34548400, 34702852, 34711951, 35271311, 35477760, 35858375, 38097652, 38600324, 9419215]; Psma7 [HINT, HPRD, IntAct, Macrophage, SPIKE, Wang; PMID 15225636, 17948026, 25599644, 26133119, 27342858, 27428775, 27493187, 27791164, 28292943, 28541292, 29167449, 29636472, 30479383, 31283222, 31292253, 31473102, 32134919, 32783951, 33961781, 34045234, 34228444, 34548400, 34702852, 34711951, 35264557, 35271311, 35477760, 35858375, 38097652, 38600324, 9419215]; Psmb1 [HINT, Macrophage, Wang; PMID 25599644, 26133119, 27342858, 27428775, 27493187, 27791164, 28292943, 28541292, 29167449, 29636472, 30479383, 31283222, 31292253, 31473102, 32134919, 32783951, 33961781, 34045234, 34228444, 34548400, 34702852, 34711951, 35264557, 35271311, 35477760, 35858375, 38097652, 38600324, 9419215]; Psmb10 [Macrophage, Wang; PMID 9419215]; Psmb2 [HINT, Macrophage, Wang; PMID 33961781, 35271311, 35858375, 9419215]; Psmb3 [HINT, Macrophage, Wang; PMID 33961781, 35271311, 9419215]; Psmb4 [HINT, Macrophage, Wang; PMID 33961781, 35271311, 9419215]; Psmb5 [HINT, Macrophage, Wang; PMID 25599644, 26133119, 27342858, 27428775, 27493187, 27791164, 28292943, 28541292, 29636472, 30479383, 31292253, 31473102, 32134919, 32783951, 33961781, 34548400, 34702852, 34711951, 35264557, 35271311, 35477760, 35858375, 38097652, 38600324, 9419215]; Psmb6 [HINT, Macrophage, Wang; PMID 25599644, 33961781, 35271311, 9419215]; Psmb7 [HINT, Macrophage, Wang; PMID 33961781, 35271311, 9419215]; Psmb8 [HINT, Macrophage, Wang; PMID 29167449, 31283222, 34045234, 34228444, 9419215]; Psmb9 [HINT, Macrophage, Wang; PMID 30833792, 33961781, 9419215]; Psmc1 [HINT, Macrophage, Wang; PMID 30479383, 35271311, 35477760, 15653075, 9620878, 9741626]; Psmc2 [HINT, Macrophage, Wang; PMID 27342858, 27428775, 27791164, 28292943, 28541292, 29636472, 30479383, 32783951, 35271311, 35477760, 35858375, 15653075, 9620878, 9741626]; Psmc3 [HINT, Macrophage, Wang; PMID 27342858, 27428775, 27791164, 28292943, 28541292, 29636472, 30479383, 32783951, 35271311, 35477760, 35858375, 15653075, 9620878, 9741626]; Psmc4 [Macrophage, Wang; PMID 15653075, 9620878, 9741626]; Psmc5 [Macrophage, Wang; PMID 15653075, 9620878, 9741626]; Psmc6 [HINT, Macrophage, Wang; PMID 27342858, 35271311, 15653075, 9620878, 9741626]; Psmd1 [Macrophage, Wang; PMID 15653075, 9620878, 9741626]; Psmd11 [Macrophage, Wang; PMID 15653075, 9620878, 9741626]; Psmd13 [Macrophage, Wang; PMID 15653075, 9620878, 9741626]; Psmd2 [Macrophage, Wang; PMID 15653075, 9620878, 9741626]; Psmd3 [Macrophage, Wang; PMID 15653075, 9620878, 9741626]; Psmd4 [HINT, IntAct, Macrophage, SPIKE, Wang; PMID 16990800, 29426014, 35271311, 15653075, 9620878, 9741626]; Psmd5 [Macrophage, Wang; PMID 15653075, 9620878, 9741626]
6. Binding partners, no direction known: Psmd6 [Macrophage, Wang; PMID 15653075, 9620878, 9741626]; Psmd7 [Macrophage, Wang; PMID 15653075, 9620878, 9741626]; Psmd8 [Macrophage, Wang; PMID 15653075, 9620878, 9741626]; Psme1 [HINT, Macrophage, Wang; PMID 33961781, 35271311, 35858375, 15653075]; Psme2 [HINT, Macrophage, Wang; PMID 33961781, 35271311, 35858375, 15653075]; Psme3 [HINT, Wang; PMID 33961781, 35271311]; Psme4 [HINT, Wang; PMID 31473102, 32134919, 33961781, 35271311, 35858375]; Psmf1 [HINT, Wang; PMID 33961781, 35271311]; Uchl5 [HINT, Wang; PMID 18922472, 19490896, 35271311]

Target: Psma5
Identifier: Q9Z2U1
Protein name: Proteasome subunit alpha type-5